ketogluconate metabolism in Penicillium steckii
Subsystem of Psteckii (Penicillium-GEMs), a genome-scale metabolic model of Penicillium steckii. It holds 4 reactions and 3 genes.
The model file names no subsystems; reactions are grouped by the subsystem or pathway that their identifiers have in BiGG, VMH, KEGG or MetaCyc, so a group may be only a fragment of its pathway.

- H+ + NADPH + 2,5-didehydro-D-gluconate => NADP+ + 5-dehydro-D-gluconate in the CCO-CYTOSOL. 5-dehydro-D-gluconate 2-dehydrogenase, encoded by PENSP13T00000002047.
- NADPH + 2,5-didehydro-D-gluconate + H+ => 2-keto-L-gulonate + NADP+ in the CCO-CYTOSOL. no name ENZRXN-21177, encoded by PENSP13T00000002375 or PENSP13T00000005671.
- 2-keto-L-gulonate + H+ + NADPH => NADP+ + L-idonate in the CCO-CYTOSOL. L-idonate 2-dehydrogenase, encoded by PENSP13T00000002047.
- H+ + 2-keto-D-gluconate + NADPH => NADP+ + D-gluconate in the CCO-CYTOSOL. no name ENZRXN-63, encoded by PENSP13T00000002047.

Genes: PENSP13T00000002047, PENSP13T00000002375, PENSP13T00000005671